Organism: Parapedobacter luteus. Proteins placed by automatic annotation (unreviewed entries).

Sub-pathway: D-xylulose 5-phosphate from L-arabinose (bacterial route)
Step 1 of 3: L-arabinose isomerase (EC 5.3.1.4). Genes: araA (SAMN05660226_03363, A0A1T5EK93)
  beta-L-arabinopyranose = L-ribulose [RHEA:14821]
Step 2 of 3: ribulokinase (EC 2.7.1.16). Genes: SAMN05660226_03365 (A0A1T5EK91)
  L-ribulose + ATP = L-ribulose 5-phosphate + ADP + H(+) [RHEA:22072]

Pathway: L-arabinose degradation via L-ribulose (carbohydrate degradation) in Parapedobacter luteus.
